Organism: Lactuca sativa
Source: MapMan bin assignment (PLAZA 5.0)

Genes assigned to this bin (1):
- Lsat_1_v5_gn_5_98641

MapMan bin: RNA processing > organelle machinery > RNA modification > C-to-U RNA editing > PPR-type RNA editing factor activities > RNA editing factor (CRR21)
Identifier: 16.11.3.3.4.44
Parent bin: RNA processing > organelle machinery > RNA modification > C-to-U RNA editing > PPR-type RNA editing factor activities
